Separation of Sister Chromatids

Organism: Danio rerio
Source: Reactome R-DRE-2467813; GO: mitotic sister chromatid separation (GO:0051306)

Inferred computationally, by protein orthology, from the curated human pathway; names of forms and residue numbers follow that pathway's proteins.

Part of: Mitotic Anaphase

PMID: 12194817, 11081627, 10411507, 11509732, 12070128

Steps, following the curated links (steps without a link are placed after those that make their inputs):

Step 1: Association of Securin with Cdc20:APC/C complex
CDC20:p-APC/C + PTTG1 => CDC20:p-APC/C:PTTG1
Compartment: cytosol
Where:
  CDC20:p-APC/C = complex of CDC20, phosphorylated anaphase promoting complex (APC/C)
  phosphorylated anaphase promoting complex (APC/C) = complex of Ghost homologue of UBE2C, Ghost homologue of ANAPC16, ANAPC7, ANAPC2, CDC27, CDC23, anapc11, UBE2S, anapc15, CDC16, anapc10, ube2d1b, Ghost homologue of ANAPC5, ube2e2, Ghost homologue of ANAPC4, ANAPC1, CDC26
  CDC20:p-APC/C:PTTG1 = complex of CDC20:p-APC/C, PTTG1
PMID: 12070128
Follows, from another pathway: Activation of APC/C:Cdc20 by dissociation of Cdc20:phospho-APC/C from Cdc20:phospho-APC/C:Mad2:Bub3:BubR1 (in APC/C:Cdc20 mediated degradation of mitotic proteins)
Next: step 2

Step 2: Ubiquitination of Securin by phospho-APC/C:Cdc20 complex
3 ubiquitin + CDC20:p-APC/C:PTTG1 => CDC20:pAPC/C:K11polyUb-PTTG1
Compartment: cytosol
Catalysed by: CDC20:p-APC/C:PTTG1, ubiquitin-protein transferase activity (active unit: phosphorylated anaphase promoting complex (APC/C)) (EC 6.3.2.19)
Where:
  ubiquitin = any of RPS27A(1-76), ubc(1-76), UBB(1-76) (uba52), UBB(77-152) (uba52), UBB(153-228) (uba52), ubb(1-76)
  CDC20:pAPC/C:K11polyUb-PTTG1 = complex of K11polyUb-PTTG1, CDC20:p-APC/C
  K11polyUb-PTTG1: with ubiquitinylated lysine
PMID: 18485873, 12070128
Next: step 3

Step 3: Degradation of multiubiquitinated Securin
CDC20:pAPC/C:K11polyUb-PTTG1 => 4 ubiquitin + CDC20:p-APC/C
Compartment: cytosol
Catalysed by: 26S proteasome, endopeptidase activity
Where:
  26S proteasome = complex of 20S core particle, 19S regulatory particle
  20S core particle = complex of 2 20S CP inner ring, 2 20S CP outer ring
  20S CP inner ring = complex of PSMB2, PSMB1, PSMB3, psmb13a(44-277), PSMB5, PSMB6, PSMB4
  20S CP outer ring = complex of PSMA1, PSMA3, Homologues of PSMA2, psma6a, PSMA5, PSMA4, Ghost homologue of PSMA7
  Homologues of PSMA2 = any of psma2b, psma2a
  19S regulatory particle = complex of 19S RP lid, 19S RP base
  19S RP lid = complex of 19S RP lid particle 2, PSMD8
  19S RP lid particle 2 = complex of 19S RP lid particle 3, 19S RP Lid Module 1
  19S RP lid particle 3 = complex of PSMD3, PSMD6, Ghost homologue of SEM1
  19S RP Lid Module 1 = complex of PSMD7:PSMD12:PSMD13:PSMD14, psmd11b
  PSMD7:PSMD12:PSMD13:PSMD14 = complex of PSMD12, PSMD14, PSMD13, PSMD7
  19S RP base = complex of PSMC3:PSMC6, ADRM1, PSMC4:PSMC5, PSMD1, PSMC2:PSMC1:PSMD2
  PSMC3:PSMC6 = complex of PSMC3, PSMC6
  PSMC4:PSMC5 = complex of PSMC5, PSMC4
  PSMC2:PSMC1:PSMD2 = complex of Ghost homologue of PSMD2, PSMC2:PSMC1
  PSMC2:PSMC1 = complex of psmc1a, PSMC2
PMID: 12070128
Next: step 4
Leads on, in another pathway, to: Dissociation of Cdc20 from APC/C complex (in Conversion from APC/C:Cdc20 to APC/C:Cdh1 in late anaphase)

Step 4: Autocleavage of Separin
ESPL1 => ESPL1 Autocleaved
Compartment: cytosol
Catalysed by: ESPL1, cysteine-type peptidase activity (EC 3.4)
Where:
  ESPL1 Autocleaved = complex of ESPL1(1536-2120), ESPL1(1-1506), ESPL1(1507-1535)
PMID: 12194817
Next: step 5

Step 5: ESPL1 (Separase) cleaves centromeric cohesin
p-RAD21-Ac-Cohesin:PDS5:p-CDCA5:WAPAL:Sister Centromeres:Kinetochores:Microtubules => Cleaved Cohesin:PDS5:p-CDCA5:WAPAL:Sister Centromeres:Kinetochores:Microtubules
Compartment: chromosome, centromeric region
Catalysed by: ESPL1 Autocleaved [cytosol], cysteine-type peptidase activity (EC 3.4)
Where:
  p-RAD21-Ac-Cohesin:PDS5:p-CDCA5:WAPAL:Sister Centromeres:Kinetochores:Microtubules = complex of p-RAD21-Ac-Cohesin, phospho-cdca5, 2 Sister Centromere, 2 Microtubule-bound kinetochore, PDS5, wapla
  p-RAD21-Ac-Cohesin = complex of SMC1A, stag1a, 2xAcK-SMC3, phospho-rad21b(1-631), stag2b
  2xAcK-SMC3: with N6-acetyl-L-lysine at 105, N6-acetyl-L-lysine at 106
  phospho-rad21b(1-631): with O-phospho-L-serine at 454
  phospho-cdca5: with O-phospho-L-threonine at 159, O-phospho-L-serine at 21, O-phospho-L-serine at 75
  Microtubule-bound kinetochore = complex of 15 Microtubule, Kinetochore
  Microtubule = complex of 13 Microtubule protofilament
  Kinetochore = complex of KMN network, CDC20, BUB1, Ghost homologue of RANBP2, TAOK1 (taok1b), NUDC, Ghost homologue of INCENP, AHCTF1, KIF18A, Chromosome passenger complex, CENPF, PPP1CC, ERCC6L, MAD1L1, Ghost homologue of CLASP1, pafah1b1a(1-410), CLASP2, CLIP1, SKA1, RCC2, Nup107-160 complex, ndel1b, sgo2, Ghost homologue of CENPA, Ghost homologue of KIF2B, rps27.2, rangap1a, SKA2, Ghost homologue of CKAP5, xpo1b, RZZ complex, Ghost homologue of KIF2A, PLK1, mapre1a, Dynein complex, SPDL1, Mitotic checkpoint complex, CCAN network, sgo1, NDE1, PP2A, B9D2, CENPE, KIF2C
  KMN network = complex of KNL1:ZWINT, NDC80 complex, Mis12 complex
  KNL1:ZWINT = complex of Ghost homologue of KNL1, Ghost homologue of ZWINT
  NDC80 complex = complex of NUF2, NDC80, SPC24, SPC25
  Mis12 complex = complex of MIS12, NSL1, DSN1, PMF1
  Chromosome passenger complex = complex of Ghost homologue of INCENP, Ghost homologue of BIRC5, AURKB, CDCA8
  Nup107-160 complex = complex of SEH1L-1, NUP37, NUP107, NUP43, SEC13, NUP160, NUP85, NUP98-5, NUP133
  RZZ complex = complex of ZWILCH, Ghost homologue of KNTC1, ZW10
  Dynein complex = complex of 2 DLIs, 2 dynll2b, 2 dync1i2a, DHC dimer
  DLIs = any of dync1li2, dync1li1
  DHC dimer = complex of 2 Ghost homologue of DYNC1H1
  Mitotic checkpoint complex = complex of CDC20, bub1ba, MAD2L1, BUB3
  CCAN network = complex of si:ch211-161h7.4, Ghost homologue of CENPT, CENP-(H,I, K) complex, CENPM, CENP-O complex, CENPN, cenps, CENPL
  CENP-(H,I, K) complex = complex of CENPH, CENPI, Ghost homologue of CENPK
  CENP-O complex = complex of Ghost homologue of ITGB3BP, CENPP, cenpu, Ghost homologue of CENPQ, CENPO
  PP2A = complex of PP2A-subunit A, PP2A regulatory subunit B56, PP2A-catalytic subunit C
  PP2A-subunit A = any of Homologues of PPP2R1A, ppp2r1ba(1-601)
  Homologues of PPP2R1A = any of ppp2r1ba(2-589), ppp2r1bb
  PP2A regulatory subunit B56 = any of ppp2r5b, ppp2r5d, ppp2r5cb, ppp2r5eb
  PP2A-catalytic subunit C = any of ppp2caa, PPP2CB
  PDS5 = any of PDS5A, PDS5B
  Cleaved Cohesin:PDS5:p-CDCA5:WAPAL:Sister Centromeres:Kinetochores:Microtubules = complex of Cleaved Cohesin, phospho-cdca5, 30 Microtubule, 2 Sister Centromere, PDS5, wapla, 2 Kinetochore
  Cleaved Cohesin = complex of SMC1A, stag1a, phospho-rad21b(451-631), rad21b(1-172), 2xAcK-SMC3, rad21b(173-450), stag2b
  phospho-rad21b(451-631): with O-phospho-L-serine at 454
PMID: 11509732, 22885700, 15737063
Next: step 6

Step 6: Separation of sister chromatids
Cleaved Cohesin:PDS5:p-CDCA5:WAPAL:Sister Centromeres:Kinetochores:Microtubules [chromosome, centromeric region] => phospho-cdca5 [cytosol] + Cleaved Cohesin:PDS5:WAPAL [cytosol] + 2 Sister Centromere:Kinetochore:Microtubules [cytosol]
Where:
  Cleaved Cohesin:PDS5:WAPAL = complex of Cleaved Cohesin, wapla, PDS5
  Sister Centromere:Kinetochore:Microtubules = complex of 15 Microtubule, Sister Centromere, Kinetochore
PMID: 12194817, 11081627, 11509732
Next: step 7

Step 7: Deacetylation of cleaved cohesin
Cleaved Cohesin:PDS5:WAPAL + rad21b(1-631) + 2 CoA-SH => wapla + rad21b(173-450) + Cohesin Complex + rad21b(1-172) + phospho-rad21b(451-631) + 2 Ac-CoA + PDS5
Compartment: cytosol
Catalysed by: HDAC8, histone deacetylase activity (EC 3.5.1.98)
Where:
  CoA-SH = coenzyme A(4-)
  Cohesin Complex = complex of stag2b, stag1a, SMC3, rad21b(1-631), SMC1A
  Ac-CoA = acetyl-CoA(4-)
  HDAC8 = any of HDAC8-1 (hdac8)
PMID: 22885700

Step 8: Securin sequesters Separase
ESPL1 + PTTG1 => PTTG1:ESPL1
Compartment: cytosol
Where:
  PTTG1:ESPL1 = complex of ESPL1, PTTG1
PMID: 11371342, 12194817, 11081627, 10411507, 9892021

Participating genes (134): A0A0N4SUD2, A0A8M1Q1L6, A8E7N8, E7F2X0, E7FCV0, U3JAH9, adrm1, ahctf1, anapc1, anapc10, anapc11, anapc15, anapc2, anapc7, aurkb, b9d2, bub1, bub1ba, cdc16, cdc20, cdc23, cdc26, cdc27, cdca5, cdca8, cenpe, cenpf, cenph, cenpi, cenpl, cenpm, cenpn, cenpo, cenpp, cenps, clasp2, dsn1, dync1i2a, dync1li1, dync1li2, dynll2b, ercc6l, hdac8, kif18a, kif2c, mad1l1, mad2l1, mapre1a, mis12, ndc80, nde1, ndel1b, nsl1, nudc, nuf2, nup107, nup133, nup160, nup37, nup43, nup85, nup98, pafah1b1a, pds5a, pds5b, plk1, pmf1, ppp1cc, ppp2caa, ppp2cb, ppp2r1ba, ppp2r1bb, ppp2r5b, ppp2r5cb, ppp2r5d, ppp2r5eb, psma1, psma2a, psma2b, psma3, psma4, psma5, psma6a, psmb1, psmb13a, psmb2, psmb3, psmb5, psmb6, psmc1a, psmc2, psmc3, psmc4, psmc5, psmc6, psmd1, psmd11b, psmd12, psmd13, psmd14, psmd3, psmd6, psmd7, psmd8, pttg1, rad21b, rangap1a, rcc2, rps27.2, rps27a, sec13, seh1l, sgo1, sgo2, si:ch211-161h7.4, ska1, ska2, smc1a, smc3, spc24, spc25, spdl1, stag1a, stag2b, taok1b, uba52, ubc, ube2d1b, ube2e2, ube2s, wapla, xpo1b, zw10, zwilch